A KEGG organism pathway
Organism: Frederiksenia canicola (Prokaryotes > Bacteria > other Gammaproteobacteria > Frederiksenia)
Genes are placed on KEGG's reference pathway by orthology. The organism may not use every step.

Reactions:
  L-Glutamate => L-Glutamyl 5-phosphate. ATP + L-Glutamate <=> ADP + L-Glutamyl 5-phosphate (R00239, EC 2.7.2.11). Catalysed by glutamate 5-kinase: A4G17_08640.
  L-Glutamyl 5-phosphate => L-Glutamate 5-semialdehyde. L-Glutamate 5-semialdehyde + Orthophosphate + NADP+ <=> L-Glutamyl 5-phosphate + NADPH + H+ (R03313, EC 1.2.1.41). Catalysed by glutamate-5-semialdehyde dehydrogenase: A4G17_03230.

The pathway described above: Carbapenem biosynthesis - Frederiksenia canicola
KEGG pathway fcl00332
Class: Metabolism > Biosynthesis of other secondary metabolites

Carbapenems are broad-spectrum beta-lactam antibiotics, which are often considered as the antibiotics of last resort. A naturally occurring carbapenem, thienamycin, was first discovered in Streptomyces cattleya. This diagram shows how a simple carbapenem, carbapenem-3-carboxylate, is synthesized from malonyl-CoA and pyrroline-5-carboxylate. For structurally complex carbapenems, such as thienamycin, olivanic acid, epi-thienamycin and carbapenems of the OA-6129 group, uncertainty remains about the mechanism and timing for the inversion of the C-5 carbapenam bridgehead, the desaturation of the C-2/C-3 bond and the attachment of the C-2 and C-6 side chains.
